Purine and Pyrimidine Biosynthesis in Mycobacterium kubicae CIP 106428
Subsystem of EMBL GEMs Mycobacterium kubicae CIP 106428, a genome-scale metabolic model of Mycobacterium kubicae CIP 106428. It holds 20 reactions and 23 genes.
The model file names no subsystems; reactions are grouped by the subsystem or pathway that their identifiers have in BiGG, VMH, KEGG or MetaCyc, so a group may be only a fragment of its pathway.

1. Adenylosuccinate synthase (ADSS), EC 6.3.4.4
   L-Aspartate + GTP + IMP → N6-(1,2-Dicarboxyethyl)-AMP + GDP + 2 H+ + Phosphate  (cytosol)
   Genes: WP_068022974.1

2. Adenylsuccinate lyase (ADSL1r), EC 4.3.2.2
   N6-(1,2-Dicarboxyethyl)-AMP ⇌ AMP + Fumarate  (cytosol)
   Genes: WP_068026084.1

3. Adenylosuccinate lyase (ADSL2r), EC 4.3.2.2
   (S)-2-[5-Amino-1-(5-phospho-D-ribosyl)imidazole-4-carboxamido]succinate ⇌ 5-Amino-1-(5-Phospho-D-ribosyl)imidazole-4-carboxamide + Fumarate  (cytosol)
   Genes: WP_068026084.1

4. Phosphoribosylaminoimidazolecarboxamide formyltransferase (AICART), EC 2.1.2.3
   10-Formyltetrahydrofolate + 5-Amino-1-(5-Phospho-D-ribosyl)imidazole-4-carboxamide ⇌ 5-Formamido-1-(5-phospho-D-ribosyl)imidazole-4-carboxamide + 5,6,7,8-Tetrahydrofolate  (cytosol)
   Genes: WP_085073052.1

5. IMP cyclohydrolase (IMPC), EC 3.5.4.10
   H2O + IMP ⇌ 5-Formamido-1-(5-phospho-D-ribosyl)imidazole-4-carboxamide  (cytosol)
   Genes: WP_085073052.1

6. Phosphoribosylglycinamide formyltransferase (GARFT), EC 2.1.2.2
   10-Formyltetrahydrofolate + N1-(5-Phospho-D-ribosyl)glycinamide ⇌ N2-Formyl-N1-(5-phospho-D-ribosyl)glycinamide + H+ + 5,6,7,8-Tetrahydrofolate  (cytosol)
   Genes: WP_085072712.1 or WP_085073051.1

7. Phosphoribosylformylglycinamidine synthase (PRFGS), EC 6.3.5.3
   ATP + N2-Formyl-N1-(5-phospho-D-ribosyl)glycinamide + L-Glutamine + H2O → ADP + 2-(Formamido)-N1-(5-phospho-D-ribosyl)acetamidine + L-Glutamate + H+ + Phosphate  (cytosol)
   Genes: WP_068163645.1 and WP_085075302.1

8. Phosphoribosylaminoimidazole synthase (PRAIS), EC 6.3.3.1
   ATP + 2-(Formamido)-N1-(5-phospho-D-ribosyl)acetamidine → ADP + 5-amino-1-(5-phospho-D-ribosyl)imidazole + 2 H+ + Phosphate  (cytosol)
   Genes: WP_085075305.1

9. Aspartate carbamoyltransferase (ASPCT), EC 2.1.3.2
   L-Aspartate + Carbamoyl phosphate → N-Carbamoyl-L-aspartate + H+ + Phosphate  (cytosol)
   Genes: WP_068031650.1

10. Dihydroorotase (DHORTS), EC 3.5.2.3
   (S)-Dihydroorotate + H2O ⇌ N-Carbamoyl-L-aspartate + H+  (cytosol)
   Genes: WP_085072993.1

11. CTP synthase (glutamine) (CTPS2), EC 6.3.4.2
   ATP + L-Glutamine + H2O + UTP → ADP + CTP + L-Glutamate + 2 H+ + Phosphate  (cytosol)
   Genes: WP_068029896.1

12. Dihydoorotic acid dehydrogenase (quinone8) (DHORD2)
   (S)-Dihydroorotate + Ubiquinone-8 → Orotate + Ubiquinol-8  (cytosol)
   Genes: WP_085075438.1

13. Orotate phosphoribosyltransferase (ORPT), EC 2.4.2.10
   Orotidine 5'-phosphate + Diphosphate ⇌ Orotate + 5-Phospho-alpha-D-ribose 1-diphosphate  (cytosol)
   Genes: WP_068022739.1

14. Glutamine phosphoribosyldiphosphate amidotransferase (GLUPRT), EC 2.4.2.14
   L-Glutamine + H2O + 5-Phospho-alpha-D-ribose 1-diphosphate → L-Glutamate + Diphosphate + 5-Phospho-beta-D-ribosylamine  (cytosol)
   Genes: WP_068032230.1 or WP_085075304.1

15. Phosphoribosylglycinamide synthase (PRAGSr), EC 6.3.4.13
   ATP + Glycine + 5-Phospho-beta-D-ribosylamine ⇌ ADP + N1-(5-Phospho-D-ribosyl)glycinamide + H+ + Phosphate  (cytosol)
   Genes: WP_085074975.1

16. Dihydroorotic acid (menaquinone-8) (DHORD5)
   (S)-Dihydroorotate + Menaquinone 8 → Menaquinol 8 + Orotate  (cytosol)
   Genes: WP_085075438.1

17. IMP dehydrogenase (IMPD), EC 1.1.1.205
   H2O + IMP + NAD+ → H+ + NADH + Xanthosine 5'-phosphate  (cytosol)
   Genes: WP_068033499.1 or (WP_068033984.1 and WP_085073730.1 and WP_085074293.1)

18. GMP synthase (GMPS2), EC 6.3.5.2
   ATP + L-Glutamine + H2O + Xanthosine 5'-phosphate → AMP + L-Glutamate + GMP + 2 H+ + Diphosphate  (cytosol)
   Genes: WP_085073738.1

19. Orotidine-5'-phosphate decarboxylase (OMPDC), EC 4.1.1.23
   H+ + Orotidine 5'-phosphate → CO2 + UMP  (cytosol)
   Genes: WP_085072991.1

20. Phosphoribosylaminoimidazolesuccinocarboxamide synthase (PRASCSi), EC 6.3.2.6
   5-amino-1-(5-phospho-D-ribosyl)imidazole-4-carboxylate + L-Aspartate + ATP → (S)-2-[5-Amino-1-(5-phospho-D-ribosyl)imidazole-4-carboxamido]succinate + ADP + H+ + Phosphate  (cytosol)
   Genes: WP_068026095.1

Genes: WP_068026084.1, WP_068022974.1, WP_085073052.1, WP_068031650.1, WP_068029896.1, WP_085075438.1, WP_085072993.1, WP_085072712.1, WP_085073051.1, WP_068032230.1, WP_085075304.1, WP_085073738.1, WP_068033499.1, WP_068033984.1, WP_085073730.1, WP_085074293.1, WP_085072991.1, WP_068022739.1, WP_085074975.1, WP_085075305.1, WP_068026095.1, WP_068163645.1, WP_085075302.1